# DNA replication - Ferroplasma acidiphilum
KEGG pathway fai03030
Organism: Ferroplasma acidiphilum (Prokaryotes > Archaea > Thermoplasmatota > Ferroplasma)
Projected from a reference pathway through KEGG orthologs, so not all of it need apply to this organism.
Class: Genetic Information Processing > Replication and repair

Genes:
  FAD_0128: DNA primase [K02316; EC 2.7.7.101]
  polB2 (FAD_0002): inactivated archaeal B-family DNA polymerase [K02319; EC 2.7.7.7]
  polB1 (FAD_0471): archaeal B-family DNA polymerase [K02319; EC 2.7.7.7]
  polD2 (FAD_1723): archaeal D-family DNA polymerase large subunit [K02322; EC 2.7.7.7]
  polD1 (FAD_1785): archaeal D-family DNA polymerase small subunit [K02323; EC 2.7.7.7]
  FAD_0548: DNA primase small subunit [K02683; EC 2.7.7.102]
  FAD_1506: ribonuclease HII [K03470; EC 3.1.26.4]
  fen1 (FAD_0558): flap endonuclease-1 [K04799; EC 3.1.-.-]
  FAD_0478: replication factor C large subunit [K04800]
  FAD_1690: replication factor C small subunit [K04801]
  FAD_0435: proliferating cell nuclear antigen [K04802]
  FAD_0258: cell division control protein MCM [K10726; EC 5.6.2.3]
  ligB (FAD_1498): ATP-dependent DNA ligase [K10747; EC 6.5.1.1, 6.5.1.6, 6.5.1.7]
  FAD_0410: DNA primase large subunit [K18882]
